Organism: Rattus norvegicus (translated from human by orthology)

Regulation collected from pathway and interaction resources:
- A6J4J4 acts on [this gene product] [SPIKE; PMID 17525332]
- A0A0G2JSI8 regulates transcription of [this gene product] [HTRIdb; PMID 20610535]
- Binding partners, no direction known: A6JYW0 [HPRD, SPIKE; PMID 15231748, 16713569]; Tollip [SPIKE; PMID 20936779]

Target: Chd6
Identifier: A0A0G2K1L7